Organism: Allomuricauda ruestringensis DSM 13258, genome GCF_000224085.1 (Bacteroidota); 16 of 20 orthologous groups of one pathway present.

- PurF, Glutamine phosphoribosylpyrophosphate amidotransferase (COG0034; EC 2.4.2.14): MURRU_RS05970 (WP_014032536.1, 632 aa)
- PurD, Phosphoribosylamine-glycine ligase (COG0151; EC 6.3.4.13): MURRU_RS06750 (WP_014032696.1, 423 aa)
- PurN, Folate-dependent phosphoribosylglycinamide formyltransferase (COG0299; EC 2.1.2.2): MURRU_RS05950 (WP_014032533.1, 187 aa)
- PurU, Formyltetrahydrofolate hydrolase (COG0788; EC 3.5.1.10): MURRU_RS01975 (WP_014031735.1, 282 aa)
- PurL1, Phosphoribosylformylglycinamidine (FGAM) synthase, synthetase domain (COG0046; EC 6.3.5.3): MURRU_RS00460 (WP_014031436.1, 1233 aa)
- PurL2, Phosphoribosylformylglycinamidine (FGAM) synthase, glutamine amidotransferase domain (COG0047; EC 6.3.5.3): MURRU_RS00460 (WP_014031436.1, 1233 aa)
- PurM, Phosphoribosylaminoimidazole (AIR) synthetase (COG0150; EC 6.3.3.1): MURRU_RS02035 (WP_014031748.1, 392 aa)
- PurK, Phosphoribosylaminoimidazole carboxylase (NCAIR synthetase) (COG0026; EC 6.3.4.18): MURRU_RS03495 (WP_014032041.1, 384 aa)
- PurE, Phosphoribosylcarboxyaminoimidazole (NCAIR) mutase (COG0041; EC 5.4.99.18): MURRU_RS03500 (WP_014032042.1, 163 aa)
- PurC, Phosphoribosylaminoimidazole-succinocarboxamide (SAICAR) synthase (COG0152; EC 6.3.2.6): MURRU_RS14505 (WP_148261625.1, 315 aa)
- PurB, Adenylosuccinate lyase (COG0015; EC 4.3.2.2): MURRU_RS00235 (WP_014031390.1, 447 aa)
- PurH, Phosphoribosylaminoimidazolecarboxamide formyltransferase (AICAR transformylase) (COG0138; EC 2.1.2.3): MURRU_RS04295 (WP_014032195.1, 509 aa)
- PurA, Adenylosuccinate synthase (COG0104; EC 6.3.4.4): MURRU_RS01395 (WP_014031620.1, 422 aa)
- GuaB, IMP dehydrogenase/GMP reductase (COG0516; EC 1.1.1.205): MURRU_RS01775 (WP_014031696.1, 490 aa)
- GuaA1, GMP synthase, glutamine amidotransferase domain (COG0518; EC 6.3.5.2): MURRU_RS11665 (WP_014033671.1, 510 aa)
- GuaA2, GMP synthase, PP-ATPase domain/subunit (COG0519; EC 6.3.5.2): MURRU_RS11665 (WP_014033671.1, 510 aa)
Not found in this genome: PurT (COG0027), PurS (COG1828), PurP (COG1759), PurO (COG3363)

Pathway or system: Purine biosynthesis.
